Organism: Allomyces macrogynus ATCC 38327. Proteins placed by automatic annotation (unreviewed entries).

Sub-pathway: CTP from UDP
Step 2 of 2: CTP synthase (glutamine hydrolyzing) (EC 6.3.4.2). Genes: AMAG_01295 (A0A0L0RZA5), AMAG_05484 (A0A0L0SCD7)
  UTP + L-glutamine + ATP + H2O = CTP + L-glutamate + ADP + phosphate + 2 H(+) [RHEA:26426]

Pathway: CTP biosynthesis via de novo pathway (pyrimidine metabolism) in Allomyces macrogynus ATCC 38327.
